# Phosphatidylinositol signaling system - Diuraphis noxia (Russian wheat aphid)
KEGG pathway dnx04070
Organism: Diuraphis noxia (Russian wheat aphid) (Eukaryotes > Animals > Insects > other Insecta)
The steps and any description are KEGG's general ones. This genome's genes are matched to them by orthology.
Class: Environmental Information Processing > Signal transduction

## Reactions
* 1D-myo-Inositol 3-phosphate => myo-Inositol. 1D-myo-Inositol 3-phosphate + H2O <=> myo-Inositol + Orthophosphate (R01187, EC 3.1.3.25). Catalysed by myo-inositol-1(or 4)-monophosphatase: 107163215, 107173953.
* myo-Inositol + CDP-diacylglycerol => 1-Phosphatidyl-D-myo-inositol. CDP-diacylglycerol + myo-Inositol <=> CMP + 1-Phosphatidyl-D-myo-inositol (R01802, EC 2.7.8.11). Catalysed by CDP-diacylglycerol--inositol 3-phosphatidyltransferase: Pis (107166834).
* 1-Phosphatidyl-D-myo-inositol => 1,2-Diacyl-sn-glycerol + Inositol 1-phosphate. 1-Phosphatidyl-D-myo-inositol + H2O <=> Inositol 1-phosphate + 1,2-Diacyl-sn-glycerol (R03332, EC 3.1.4.11). Catalysed by phosphatidylinositol phospholipase C, gamma-1: 107163682; phosphatidylinositol phospholipase C, beta: Plc21C (107162504), norpA (107163546); phosphatidylinositol phospholipase C, epsilon: 107169403.
* Inositol 1-phosphate => myo-Inositol. Inositol 1-phosphate + H2O <=> myo-Inositol + Orthophosphate (R01185, EC 3.1.3.25). Catalysed by myo-inositol-1(or 4)-monophosphatase: 107163215, 107173953.
* 1,2-Diacyl-sn-glycerol => Phosphatidate. ATP + 1,2-Diacyl-sn-glycerol <=> ADP + Phosphatidate (R02240, EC 2.7.1.107). Catalysed by diacylglycerol kinase (ATP): 107165565, 107165960, 107168064, 107171428.
* Phosphatidate => CDP-diacylglycerol. CTP + Phosphatidate <=> Diphosphate + CDP-diacylglycerol (R01799, EC 2.7.7.41). Catalysed by phosphatidate cytidylyltransferase: Cds (107173911).
* 1-Phosphatidyl-D-myo-inositol => 1-Phosphatidyl-1D-myo-inositol 4-phosphate. ATP + 1-Phosphatidyl-D-myo-inositol <=> ADP + 1-Phosphatidyl-1D-myo-inositol 4-phosphate (R03361, EC 2.7.1.67). Catalysed by phosphatidylinositol 4-kinase A: Pi4KIIIalpha (107162046); phosphatidylinositol 4-kinase type 2: Pi4KIIalpha (107162952); phosphatidylinositol 4-kinase B: fwd (107166871).
* 1-Phosphatidyl-1D-myo-inositol 4-phosphate => 1-Phosphatidyl-D-myo-inositol 4,5-bisphosphate. ATP + 1-Phosphatidyl-1D-myo-inositol 4-phosphate <=> ADP + 1-Phosphatidyl-D-myo-inositol 4,5-bisphosphate (R03469, EC 2.7.1.68). Catalysed by 1-phosphatidylinositol-4-phosphate 5-kinase: 107162596, 107164944.
* 1-Phosphatidyl-D-myo-inositol 4,5-bisphosphate => D-myo-Inositol 1,4,5-trisphosphate + 1,2-Diacyl-sn-glycerol. 1-Phosphatidyl-D-myo-inositol 4,5-bisphosphate + H2O <=> D-myo-Inositol 1,4,5-trisphosphate + 1,2-Diacyl-sn-glycerol (R03435, EC 3.1.4.11). Catalysed by phosphatidylinositol phospholipase C, gamma-1: 107163682; phosphatidylinositol phospholipase C, beta: Plc21C, norpA; phosphatidylinositol phospholipase C, epsilon: 107169403.
* D-myo-Inositol 1,4,5-trisphosphate => 1D-myo-Inositol 1,4-bisphosphate. D-myo-Inositol 1,4,5-trisphosphate + H2O <=> 1D-myo-Inositol 1,4-bisphosphate + Orthophosphate (R03394, EC 3.1.3.56). Catalysed by inositol polyphosphate 5-phosphatase INPP5A: 5PtaseI (107171192).
* 1D-myo-Inositol 1,4-bisphosphate => myo-Inositol 4-phosphate. 1D-myo-Inositol 1,3,4-trisphosphate + H2O <=> D-myo-Inositol 3,4-bisphosphate + Orthophosphate (R03427, EC 3.1.3.57). Catalysed by inositol polyphosphate 1-phosphatase: Ipp (107164159).
* myo-Inositol 4-phosphate => myo-Inositol. myo-Inositol 4-phosphate + H2O <=> myo-Inositol + Orthophosphate (R01186, EC 3.1.3.25). Catalysed by myo-inositol-1(or 4)-monophosphatase: 107163215, 107173953.
* D-myo-Inositol 1,4,5-trisphosphate => 1D-myo-Inositol 1,3,4,5-tetrakisphosphate. ATP + D-myo-Inositol 1,4,5-trisphosphate <=> ADP + 1D-myo-Inositol 1,3,4,5-tetrakisphosphate (R03433, EC 2.7.1.127). Catalysed by 1D-myo-inositol-triphosphate 3-kinase: IP3K1 (107165220), IP3K2 (107167656).
* 1D-myo-Inositol 1,3,4,5-tetrakisphosphate => 1D-myo-Inositol 1,3,4-trisphosphate. 1D-myo-Inositol 1,3,4,5-tetrakisphosphate + H2O <=> 1D-myo-Inositol 1,3,4-trisphosphate + Orthophosphate (R03430, EC 3.1.3.56). Catalysed by inositol polyphosphate 5-phosphatase INPP5A: 5PtaseI.
* 1D-myo-Inositol 1,3,4-trisphosphate => D-myo-Inositol 3,4-bisphosphate. 1D-myo-Inositol 1,4-bisphosphate + H2O <=> myo-Inositol 4-phosphate + Orthophosphate (R03393, EC 3.1.3.57). Catalysed by inositol polyphosphate 1-phosphatase: Ipp.
* 1D-myo-Inositol 1,3,4-trisphosphate => 1D-myo-Inositol 1,3,4,6-tetrakisphosphate. ATP + 1D-myo-Inositol 1,3,4-trisphosphate <=> ADP + 1D-myo-Inositol 1,3,4,6-tetrakisphosphate (R03429, EC 2.7.1.159). Catalysed by inositol-1,3,4-trisphosphate 5/6-kinase / inositol-tetrakisphosphate 1-kinase: 107163234.
* 1D-myo-Inositol 1,3,4,5,6-pentakisphosphate => Phytic acid. Phytic acid + ADP <=> 1D-myo-Inositol 1,3,4,5,6-pentakisphosphate + ATP (R05202, EC 2.7.1.158). Catalysed by inositol-pentakisphosphate 2-kinase: Ipk1 (107163853).
* Phytic acid => 1-Diphosinositol pentakisphosphate. ATP + Phytic acid <=> ADP + 1-Diphosinositol pentakisphosphate (R05799, EC 2.7.4.24). Catalysed by inositol-hexakisphosphate/diphosphoinositol-pentakisphosphate 1-kinase: Usp39 (107163613).
* 5-PP-InsP5 => 1D-myo-Inositol 1,5-bis(diphosphate) 2,3,4,6-tetrakisphosphate. ATP + 5-PP-InsP5 <=> ADP + 1D-myo-Inositol 1,5-bis(diphosphate) 2,3,4,6-tetrakisphosphate (R08964, EC 2.7.4.24). Catalysed by inositol-hexakisphosphate/diphosphoinositol-pentakisphosphate 1-kinase: Usp39.
* 1-Phosphatidyl-D-myo-inositol 4,5-bisphosphate => 1-Phosphatidyl-1D-myo-inositol 4-phosphate. 1-Phosphatidyl-D-myo-inositol 4,5-bisphosphate + H2O <=> 1-Phosphatidyl-1D-myo-inositol 4-phosphate + Orthophosphate (R04404, EC 3.1.3.36). Catalysed by inositol polyphosphate 5-phosphatase INPP5B/F: Ocrl (107173728); inositol polyphosphate 5-phosphatase INPP5E: INPP5E (107166522); synaptojanin: 107169289.
* 1-Phosphatidyl-1D-myo-inositol 4-phosphate => 1-Phosphatidyl-1D-myo-inositol 3,4-bisphosphate. ATP + 1-Phosphatidyl-1D-myo-inositol 4-phosphate <=> ADP + 1-Phosphatidyl-1D-myo-inositol 3,4-bisphosphate (R05795, EC 2.7.1.154). Catalysed by phosphatidylinositol-4-phosphate 3-kinase: Pi3K68D (107166792); phosphoinositide-3-kinase regulatory subunit alpha/beta/delta: 107166719, 107169693.
* 1-Phosphatidyl-1D-myo-inositol 3-phosphate => 1-Phosphatidyl-D-myo-inositol. 1-Phosphatidyl-1D-myo-inositol 3-phosphate + H2O <=> 1-Phosphatidyl-D-myo-inositol + Orthophosphate (R03363, EC 3.1.3.67). Catalysed by phosphatidylinositol-3,4,5-trisphosphate 3-phosphatase and dual-specificity protein phosphatase PTEN: Pten (107172228).
* 1-Phosphatidyl-D-myo-inositol => 1-Phosphatidyl-1D-myo-inositol 3-phosphate. ATP + 1-Phosphatidyl-D-myo-inositol <=> ADP + 1-Phosphatidyl-1D-myo-inositol 3-phosphate (R03362, EC 2.7.1.137, 2.7.1.154). Catalysed by phosphatidylinositol 3-kinase: Pi3K59F (107168045); phosphatidylinositol-4-phosphate 3-kinase: Pi3K68D; phosphoinositide-3-kinase regulatory subunit alpha/beta/delta: 107166719, 107169693.
* 1-Phosphatidyl-1D-myo-inositol 3-phosphate => 1-Phosphatidyl-1D-myo-inositol 3,5-bisphosphate. ATP + 1-Phosphatidyl-1D-myo-inositol 3-phosphate <=> ADP + 1-Phosphatidyl-1D-myo-inositol 3,5-bisphosphate (R05802, EC 2.7.1.150). Catalysed by 1-phosphatidylinositol-3-phosphate 5-kinase: fab1 (107161632).
* 1-Phosphatidyl-1D-myo-inositol 3,5-bisphosphate => 1-Phosphatidyl-1D-myo-inositol 5-phosphate. 1-Phosphatidyl-1D-myo-inositol 3,5-bisphosphate + H2O <=> 1-Phosphatidyl-1D-myo-inositol 5-phosphate + Orthophosphate (R10928, EC 3.1.3.95). Catalysed by myotubularin-related protein 1/2: mtm (107172966); myotubularin-related protein 3/4: 107161735; myotubularin-related protein 6/7/8: Mtmr6 (107169027); myotubularin-related protein 14: EDTP (107169000).
* 1-Phosphatidyl-1D-myo-inositol 5-phosphate => 1-Phosphatidyl-D-myo-inositol 4,5-bisphosphate. ATP + 1-Phosphatidyl-1D-myo-inositol 5-phosphate <=> ADP + 1-Phosphatidyl-D-myo-inositol 4,5-bisphosphate (R05803, EC 2.7.1.149). Catalysed by 1-phosphatidylinositol-5-phosphate 4-kinase: PIP4K (107161393).
* 1-Phosphatidyl-D-myo-inositol 4,5-bisphosphate => Phosphatidylinositol-3,4,5-trisphosphate. ATP + 1-Phosphatidyl-D-myo-inositol 4,5-bisphosphate <=> ADP + Phosphatidylinositol-3,4,5-trisphosphate (R04545, EC 2.7.1.153). Catalysed by phosphatidylinositol-4,5-bisphosphate 3-kinase catalytic subunit alpha/beta/delta: Pi3K92E (107164340); phosphoinositide-3-kinase regulatory subunit alpha/beta/delta: 107166719, 107169693.
* Phosphatidylinositol-3,4,5-trisphosphate => 1-Phosphatidyl-D-myo-inositol 4,5-bisphosphate. Phosphatidylinositol-3,4,5-trisphosphate + H2O <=> 1-Phosphatidyl-D-myo-inositol 4,5-bisphosphate + Orthophosphate (R04513, EC 3.1.3.67). Catalysed by phosphatidylinositol-3,4,5-trisphosphate 3-phosphatase and dual-specificity protein phosphatase PTEN: Pten.
* 1-Phosphatidyl-D-myo-inositol 4,5-bisphosphate => 1-Phosphatidyl-1D-myo-inositol 5-phosphate. 1-Phosphatidyl-D-myo-inositol 4,5-bisphosphate + H2O <=> 1-Phosphatidyl-1D-myo-inositol 5-phosphate + Orthophosphate (R08981, EC 3.1.3.78). Catalysed by phosphatidylinositol-4,5-bisphosphate 4-phosphatase: 107167499.
* Phosphatidylinositol-3,4,5-trisphosphate => 1-Phosphatidyl-1D-myo-inositol 3,4-bisphosphate. Phosphatidylinositol-3,4,5-trisphosphate + H2O <=> 1-Phosphatidyl-1D-myo-inositol 3,4-bisphosphate + Orthophosphate (R09827, EC 3.1.3.36). Catalysed by inositol polyphosphate 5-phosphatase INPP5B/F: Ocrl; inositol polyphosphate 5-phosphatase INPP5E: INPP5E; synaptojanin: 107169289.
* 1-Phosphatidyl-1D-myo-inositol 4-phosphate => 1,2-Diacyl-sn-glycerol + 1D-myo-Inositol 1,4-bisphosphate. 1-Phosphatidyl-1D-myo-inositol 4-phosphate + H2O <=> 1D-myo-Inositol 1,4-bisphosphate + 1,2-Diacyl-sn-glycerol (R10952, EC 3.1.4.11). Catalysed by phosphatidylinositol phospholipase C, gamma-1: 107163682; phosphatidylinositol phospholipase C, beta: Plc21C, norpA; phosphatidylinositol phospholipase C, epsilon: 107169403.
* 1-Phosphatidyl-1D-myo-inositol 4-phosphate => 1-Phosphatidyl-D-myo-inositol. 1-Phosphatidyl-1D-myo-inositol 4-phosphate + H2O <=> 1-Phosphatidyl-D-myo-inositol + Orthophosphate (R11680, EC 3.1.3.-). Catalysed by phosphatidylinositol 4-phosphatase: 107170256.
* 1-Phosphatidyl-D-myo-inositol => 1-Phosphatidyl-1D-myo-inositol 5-phosphate. ATP + 1-Phosphatidyl-D-myo-inositol <=> ADP + 1-Phosphatidyl-1D-myo-inositol 5-phosphate (R10951, EC 2.7.1.150). Catalysed by 1-phosphatidylinositol-3-phosphate 5-kinase: fab1.

## Other genes on the map
* 107169414: putative inositol monophosphatase 3 [K15759; EC 3.1.3.7]
* Itpr (107168497): inositol 1,4,5-trisphosphate receptor isoform X1 [K04958]
* Pkc53E (107173460): calcium-dependent protein kinase C isoform X1 [K02677; EC 2.7.11.13]
* 107163385: calmodulin-like isoform X1 [K02183]
* 107163446: calmodulin [K02183]
* 107168955: calmodulin-A-like [K02183]
* 107171634: calmodulin-like protein 4 [K02183]
